# Cell cycle organisation > cell cycle control > cyclin-dependent regulation > cyclin-dependent protein kinase complex > catalytic component CDKA

Organism: Triticum aestivum
Source: MapMan bin assignment (PLAZA 5.0)

Genes assigned to this bin (4):
LOC123093815, LOC123099045, LOC123135954, LOC543229

Identifier: 13.1.1.2.1
Parent bin: Cell cycle organisation > cell cycle control > cyclin-dependent regulation > cyclin-dependent protein kinase complex
